L-histidine biosynthesis in Falsochrobactrum ovis

Class: Amino-acid biosynthesis. Proteins placed by automatic annotation (unreviewed entries).

Sub-pathway: L-histidine from 5-phospho-alpha-D-ribose 1-diphosphate
Step 1 of 9: ATP phosphoribosyltransferase (EC 2.4.2.17). Genes: hisG (C7374_103227, A0A364JWR7)
  1-(5-phospho-beta-D-ribosyl)-ATP + diphosphate = 5-phospho-alpha-D-ribose 1-diphosphate + ATP [RHEA:18473]
Step 2 of 9: phosphoribosyl-ATP diphosphatase (EC 3.6.1.31). Genes: hisE (C7374_101169, A0A364JYN6)
  1-(5-phospho-beta-D-ribosyl)-ATP + H2O = 1-(5-phospho-beta-D-ribosyl)-5'-AMP + diphosphate + H(+) [RHEA:22828]
Step 3 of 9: phosphoribosyl-AMP cyclohydrolase (EC 3.5.4.19); phosphoribosyl-ATP diphosphatase (EC 3.6.1.31). Genes: hisI (C7374_1097, A0A364JTV5)
  1-(5-phospho-beta-D-ribosyl)-5'-AMP + H2O = 1-(5-phospho-beta-D-ribosyl)-5-[(5-phospho-beta-D-ribosylamino)methylideneamino]imidazole-4-carboxamide [RHEA:20049]
  1-(5-phospho-beta-D-ribosyl)-ATP + H2O = 1-(5-phospho-beta-D-ribosyl)-5'-AMP + diphosphate + H(+) [RHEA:22828]
Step 4 of 9: 1-(5-phosphoribosyl)-5-[(5-phosphoribosylamino)methylideneamino]imidazole-4-carboxamide isomerase (EC 5.3.1.16). Genes: hisA (C7374_101167, A0A364JYS0)
  1-(5-phospho-beta-D-ribosyl)-5-[(5-phospho-beta-D-ribosylamino)methylideneamino]imidazole-4-carboxamide = 5-[(5-phospho-1-deoxy-D-ribulos-1-ylimino)methylamino]-1-(5-phospho-beta-D-ribosyl)imidazole-4-carboxamide [RHEA:15469]
Step 5 of 9: imidazole glycerol-phosphate synthase (EC 4.3.2.10). Genes: hisF (C7374_101168, A0A364JYM7)
  5-[(5-phospho-1-deoxy-D-ribulos-1-ylimino)methylamino]-1-(5-phospho-beta-D-ribosyl)imidazole-4-carboxamide + L-glutamine = D-erythro-1-(imidazol-4-yl)glycerol 3-phosphate + 5-amino-1-(5-phospho-beta-D-ribosyl)imidazole-4-carboxamide + L-glutamate + H(+) [RHEA:24793]
Step 5 of 9: imidazole glycerol-phosphate synthase (EC 4.3.2.10); glutaminase (EC 3.5.1.2). Genes: hisH (C7374_101166, A0A364JYN9)
  5-[(5-phospho-1-deoxy-D-ribulos-1-ylimino)methylamino]-1-(5-phospho-beta-D-ribosyl)imidazole-4-carboxamide + L-glutamine = D-erythro-1-(imidazol-4-yl)glycerol 3-phosphate + 5-amino-1-(5-phospho-beta-D-ribosyl)imidazole-4-carboxamide + L-glutamate + H(+) [RHEA:24793]
  L-glutamine + H2O = L-glutamate + NH4(+) [RHEA:15889]
Step 6 of 9: imidazoleglycerol-phosphate dehydratase (EC 4.2.1.19). Genes: hisB (C7374_101164, A0A364JYV0)
  D-erythro-1-(imidazol-4-yl)glycerol 3-phosphate = 3-(imidazol-4-yl)-2-oxopropyl phosphate + H2O [RHEA:11040]
Step 7 of 9: histidinol-phosphate transaminase (EC 2.6.1.9). Genes: hisC (C7374_10139, A0A364JYC1)
  L-histidinol phosphate + 2-oxoglutarate = 3-(imidazol-4-yl)-2-oxopropyl phosphate + L-glutamate [RHEA:23744]
Step 8 of 9: histidinol-phosphatase (EC 3.1.3.15). Genes: C7374_11541 (A0A364JSP4)
  L-histidinol phosphate + H2O = L-histidinol + phosphate [RHEA:14465]
Step 9 of 9: histidinol dehydrogenase (EC 1.1.1.23). Genes: hisD (C7374_101456, A0A364JZF2)
  L-histidinol + 2 NAD(+) + H2O = L-histidine + 2 NADH + 3 H(+) [RHEA:20641]

Not placed at a step:
Other members. Genes: hisZ (C7374_103228, A0A364JWT4)
